MapMan bin: Protein translocation > peroxisome > importomer translocation system > receptor monoubiquitination system > ubiquitin ligase component Pex12
Species: Daucus carota
Database: MapMan bin assignment (PLAZA 5.0)
Identifier: 23.4.1.3.2
Parent bin: Protein translocation > peroxisome > importomer translocation system > receptor monoubiquitination system

Genes assigned to this bin (1):
- DCAR_023087
